Predicted complex SAE1-SUMO2-SUMO3-UBE2I
Organism: Homo sapiens
Complex Portal accession: CPX-25028

Components:
SUMO3 (Small ubiquitin-related modifier 3, UniProt P55854)
SUMO2 (Small ubiquitin-related modifier 2, UniProt P61956)
UBE2I (SUMO-conjugating enzyme UBC9, UniProt P63279)
SAE1 (SUMO-activating enzyme subunit 1, UniProt Q9UBE0)

hu.MAP: huMAP3_02554.1
Evidence: machine learning method evidence used in automatic assertion (ECO:0008004)